Organism: Ostreococcus lucimarinus
Source: MapMan bin assignment (Mercator4 X4, Ensembl Plants 39)

EIF4G component (1):
- OSTLU_7162 (predicted protein)

MapMan bin: Protein biosynthesis > translation initiation > mRNA loading > eIF4F mRNA unwinding complex
Identifier: 17.3.2.3
Parent bin: Protein biosynthesis > translation initiation > mRNA loading
Child terms with annotated genes: Protein biosynthesis > translation initiation > mRNA loading > eIF4F mRNA unwinding complex > eIF4G component (1)
